Cytoskeleton organisation > microfilament network > actin polymerisation > SCAR/WAVE ARP2/3-activating complex > component PIROGI
Glycine max, MapMan bin assignment (MapMan store resource 533)

Identifier: 20.2.2.2.1
Parent bin: Cytoskeleton organisation > microfilament network > actin polymerisation > SCAR/WAVE ARP2/3-activating complex

Genes assigned to this bin (2):
- LOC100814483 (protein PIR)
- LOC100775991 (protein PIR)
